MapMan bin: Cellular respiration > tricarboxylic acid cycle > aconitase
Species: Triticum turgidum
Database: MapMan bin assignment (PLAZA 5.0)
Identifier: 2.3.2
Parent bin: Cellular respiration > tricarboxylic acid cycle

Genes assigned to this bin (8):
TRITD3Av1G089530, TRITD5Av1G242090, TRITD7Av1G079620, TRITD4Bv1G189140, TRITD3Bv1G092250, TRITD7Bv1G054590, TRITD6Bv1G222290, TRITD6Av1G221580
